Isopentenyl diphosphate biosynthesis via DXP pathway in Ligilactobacillus araffinosus DSM 20653

Class: Isoprenoid biosynthesis. Proteins placed by automatic annotation (unreviewed entries).

Sub-pathway: isopentenyl diphosphate from 1-deoxy-D-xylulose 5-phosphate
Step 3 of 6: 4-(cytidine 5'-diphospho)-2-C-methyl-D-erythritol kinase (EC 2.7.1.148). Genes: ispE (FC64_GL001391, A0A0R1Z9T3)
  4-CDP-2-C-methyl-D-erythritol + ATP = 4-CDP-2-C-methyl-D-erythritol 2-phosphate + ADP + H(+) [RHEA:18437]
